XMP biosynthesis via salvage pathway in Paenilisteria rustica

Class: Purine metabolism. Proteins placed by automatic annotation (unreviewed entries).

Sub-pathway: XMP from xanthine
Step 1 of 1: xanthine phosphoribosyltransferase (EC 2.4.2.22). Genes: xpt (HPK16_01570, A0A7W1T3Z1)
  XMP + diphosphate = xanthine + 5-phospho-alpha-D-ribose 1-diphosphate [RHEA:10800]
